# Lactobacillus helveticus DPC 4571

Carbohydrate-active enzymes of this genome, by CAZy family (locus or protein name [GenBank protein]).
Taxonomy ID: 405566
Lineage: cellular organisms; Bacteria; Bacillati; Bacillota; Bacilli; Lactobacillales; Lactobacillaceae; Lactobacillus; Lactobacillus helveticus
Glycoside Hydrolases (GH) in 13 proteins; GlycosylTransferases (GT) in 23 proteins; Carbohydrate Esterases (CE) in 1 proteins; Carbohydrate-Binding Modules (CBM) in 2 proteins

GH1
  lhv_0941 [ABX27040.1]
GH2
  lhv_1549 (LacL) (large subunit) [AAU11509.1]
GH13
  lhv_2002 [ABX27816.1]
GH25
  lhv_0649 [ABX26803.1]
  lhv_1433 [ABX27416.1]
  lhv_2053 [ABX27844.1]
GH31
  lhv_0152 [ABX26414.1]
GH42
  lhv_1542 (LacA) (fragment) [ABX27481.1]
GH65
  lhv_2000 [ABX27814.1]
GH73
  lhv_0190 [ABX26440.1]
  lhv_0549 [ABX26729.1]
GH170
  lhv_2032 (fragment) [ABX27830.1]
GT2
  lhv_0134 [ABX26398.1]
  lhv_0838 [ABX26961.1]
  lhv_1797 [ABX27661.1]
GT4
  lhv_0467 [ABX26674.1]
  lhv_0468 [ABX26675.1]
  lhv_0539 [ABX26721.1]
  lhv_1800 [ABX27664.1]
  lhv_1801 [ABX27665.1]
GT8
  lhv_0075 (probable fragment) [ABX26353.1]
  lhv_0076 [ABX26354.1]
  lhv_0077 [ABX26355.1]
GT14
  lhv_1792 [ABX27657.1]
GT26
  lhv_0538 [ABX26720.1]
GT28
  lhv_0856 [ABX26977.1]
GT32
  lhv_0548 [ABX26727.1]
GT51
  lhv_1267 [ABX27281.1]
  lhv_1667 [ABX27569.1]
GT111
  lhv_1802 [ABX27666.1]
  lhv_1799 [ABX27663.1]
GT119
  lhv_0882 [ABX26999.1]
  lhv_0816 [ABX26945.1]
GT127
  lhv_1798 [ABX27662.1]
GTnc
  lhv_1795 [ABX27659.1]
CE9
  lhv_0514 [ABX26704.1]
CBM34+GH13
  lhv_2001 [ABX27815.1]
CBM50
  lhv_1059 [ABX27120.1]